Organism: Zostera marina
Source: MapMan bin assignment (PLAZA 5.0)

Genes assigned to this bin (2):
- Zosma01g31470
- Zosma06g21410

MapMan bin: Multi-process regulation > circadian clock system > time-of-day-dependent expressed repressor (PRR)
Identifier: 27.1.4
Parent bin: Multi-process regulation > circadian clock system
